A KEGG organism pathway
Organism: Methanococcoides burtonii (Prokaryotes > Archaea > Methanobacteriota > Methanococcoides)
The steps and any description are KEGG's general ones. This genome's genes are matched to them by orthology.

Reaction sequence 1
1) IMP => N6-(1,2-Dicarboxyethyl)-AMP. GTP + IMP + L-Aspartate <=> GDP + Orthophosphate + N6-(1,2-Dicarboxyethyl)-AMP (R01135, EC 6.3.4.4). Catalysed by adenylosuccinate synthase: purA (Mbur_0119).
2) N6-(1,2-Dicarboxyethyl)-AMP => AMP. N6-(1,2-Dicarboxyethyl)-AMP <=> Fumarate + AMP (R01083, EC 4.3.2.2). Catalysed by adenylosuccinate lyase: purB (Mbur_1160).
3) AMP <=> ADP. ATP + AMP <=> 2 ADP (R00127, EC 2.7.4.3). Catalysed by adenylate kinase: Mbur_0025; adenylate kinase: Mbur_2367.
4) ADP <=> ATP. ATP + NDP <=> ADP + Nucleoside triphosphate (R00331, EC 2.7.4.6). Catalysed by nucleoside-diphosphate kinase: Mbur_0222.

Reaction sequence 2 (genes listed for only part of it)
1) 5-Phospho-alpha-D-ribose 1-diphosphate + L-Glutamine => 5-Phosphoribosylamine. 5-Phosphoribosylamine + Diphosphate + L-Glutamate <=> L-Glutamine + 5-Phospho-alpha-D-ribose 1-diphosphate + H2O (R01072, EC 2.4.2.14). Catalysed by amidophosphoribosyltransferase: purF (Mbur_2179).
2) 5-Phosphoribosylamine => 5'-Phosphoribosylglycinamide. ATP + 5-Phosphoribosylamine + Glycine <=> ADP + Orthophosphate + 5'-Phosphoribosylglycinamide (R04144, EC 6.3.4.13). Catalysed by phosphoribosylamine---glycine ligase: purD (Mbur_1056).
3) 5'-Phosphoribosylglycinamide => 5'-Phosphoribosyl-N-formylglycinamide. 10-Formyltetrahydrofolate + 5'-Phosphoribosylglycinamide <=> Tetrahydrofolate + 5'-Phosphoribosyl-N-formylglycinamide (R04325, EC 2.1.2.2). Catalysed by phosphoribosylglycinamide formyltransferase 1: purN (Mbur_1812).
4) 5'-Phosphoribosyl-N-formylglycinamide => 2-(Formamido)-N1-(5'-phosphoribosyl)acetamidine. ATP + 5'-Phosphoribosyl-N-formylglycinamide + L-Glutamine + H2O <=> ADP + Orthophosphate + 2-(Formamido)-N1-(5'-phosphoribosyl)acetamidine + L-Glutamate (R04463, EC 6.3.5.3). Catalysed by phosphoribosylformylglycinamidine synthase subunit PurS: Mbur_0462; phosphoribosylformylglycinamidine synthase subunit PurQ / glutaminase: purQ (Mbur_0461); phosphoribosylformylglycinamidine synthase subunit PurL: purL (Mbur_2051).
5) 2-(Formamido)-N1-(5'-phosphoribosyl)acetamidine => Aminoimidazole ribotide. ATP + 2-(Formamido)-N1-(5'-phosphoribosyl)acetamidine <=> ADP + Orthophosphate + Aminoimidazole ribotide (R04208, EC 6.3.3.1). Catalysed by phosphoribosylformylglycinamidine cyclo-ligase: purM (Mbur_1979).
6) Aminoimidazole ribotide => 5-Carboxyamino-1-(5-phospho-D-ribosyl)imidazole. Reaction R07404. No gene is listed for this step.
7) 5-Carboxyamino-1-(5-phospho-D-ribosyl)imidazole <=> 1-(5-Phospho-D-ribosyl)-5-amino-4-imidazolecarboxylate (R07405, EC 5.4.99.18). Catalysed by 5-(carboxyamino)imidazole ribonucleotide mutase: purE (Mbur_0877).
8) 1-(5-Phospho-D-ribosyl)-5-amino-4-imidazolecarboxylate <=> 1-(5'-Phosphoribosyl)-5-amino-4-(N-succinocarboxamide)-imidazole. ATP + 1-(5-Phospho-D-ribosyl)-5-amino-4-imidazolecarboxylate + L-Aspartate <=> ADP + Orthophosphate + 1-(5'-Phosphoribosyl)-5-amino-4-(N-succinocarboxamide)-imidazole (R04591, EC 6.3.2.6). Catalysed by phosphoribosylaminoimidazole-succinocarboxamide synthase: purC (Mbur_2042).
9) 1-(5'-Phosphoribosyl)-5-amino-4-(N-succinocarboxamide)-imidazole <=> 1-(5'-Phosphoribosyl)-5-amino-4-imidazolecarboxamide. 1-(5'-Phosphoribosyl)-5-amino-4-(N-succinocarboxamide)-imidazole <=> Fumarate + 1-(5'-Phosphoribosyl)-5-amino-4-imidazolecarboxamide (R04559, EC 4.3.2.2). Catalysed by adenylosuccinate lyase: purB.
10) 1-(5'-Phosphoribosyl)-5-amino-4-imidazolecarboxamide => 1-(5'-Phosphoribosyl)-5-formamido-4-imidazolecarboxamide. 10-Formyltetrahydrofolate + 1-(5'-Phosphoribosyl)-5-amino-4-imidazolecarboxamide <=> Tetrahydrofolate + 1-(5'-Phosphoribosyl)-5-formamido-4-imidazolecarboxamide (R04560, EC 2.1.2.3). Catalysed by phosphoribosylaminoimidazolecarboxamide formyltransferase / IMP cyclohydrolase: Mbur_1928. Alternatively: Formate + ATP + 1-(5'-Phosphoribosyl)-5-amino-4-imidazolecarboxamide <=> ADP + Orthophosphate + 1-(5'-Phosphoribosyl)-5-formamido-4-imidazolecarboxamide (R06975, EC 6.3.4.23). Catalysed by 5-formaminoimidazole-4-carboxamide-1-(beta)-D-ribofuranosyl 5'-monophosphate synthetase: purP (Mbur_1029), purP (Mbur_1626).
11) 1-(5'-Phosphoribosyl)-5-formamido-4-imidazolecarboxamide <=> IMP. IMP + H2O <=> 1-(5'-Phosphoribosyl)-5-formamido-4-imidazolecarboxamide (R01127, EC 3.5.4.10). Catalysed by phosphoribosylaminoimidazolecarboxamide formyltransferase / IMP cyclohydrolase: Mbur_1928.

Reaction sequence 3 (genes listed for only part of it)
1) IMP => Xanthosine 5'-phosphate. Reaction R01130. No gene is listed for this step.
2) Xanthosine 5'-phosphate => GMP. ATP + Xanthosine 5'-phosphate + Ammonia <=> AMP + Diphosphate + GMP (R01230, EC 6.3.5.2). Catalysed by GMP synthase (glutamine-hydrolysing): Mbur_0058, Mbur_2002. Alternatively: ATP + Xanthosine 5'-phosphate + L-Glutamine + H2O <=> AMP + Diphosphate + GMP + L-Glutamate (R01231, EC 6.3.5.2). Catalysed by GMP synthase (glutamine-hydrolysing): Mbur_0058, Mbur_2002.
3) GMP <=> GDP. Reaction R00332. No gene is listed for this step.
4) GDP <=> GTP. ATP + GDP <=> ADP + GTP (R00330, EC 2.7.4.6). Catalysed by nucleoside-diphosphate kinase: Mbur_0222.

Reaction sequence 4 (genes listed for only part of it)
1) GMP => Guanosine. GMP + H2O <=> Guanosine + Orthophosphate (R01227, EC 3.1.3.5). Catalysed by 5'/3'-nucleotidase: surE (Mbur_2188).
2) Guanosine <=> Guanine. Reaction R02147. No gene is listed for this step.
3) Guanine => Xanthine. Guanine + H2O <=> Xanthine + Ammonia (R01676, EC 3.5.4.3). Catalysed by guanine deaminase: Mbur_0215.
4) Xanthine => Urate. Reaction R02103 or R02107. No gene is listed for this step.

Further reactions
  IMP => Inosine. IMP + H2O <=> Inosine + Orthophosphate (R01126, EC 3.1.3.5). Catalysed by 5'/3'-nucleotidase: surE.
  AMP => Adenosine. AMP + H2O <=> Adenosine + Orthophosphate (R00183, EC 3.1.3.5). Catalysed by 5'/3'-nucleotidase: surE.
  D-Ribose 5-phosphate => 5-Phospho-alpha-D-ribose 1-diphosphate. ATP + D-Ribose 5-phosphate <=> AMP + 5-Phospho-alpha-D-ribose 1-diphosphate (R01049, EC 2.7.6.1). Catalysed by ribose-phosphate pyrophosphokinase: Mbur_1877.
  1-(5'-Phosphoribosyl)-5-amino-4-imidazolecarboxamide <=> 5-Amino-4-imidazolecarboxyamide. 1-(5'-Phosphoribosyl)-5-amino-4-imidazolecarboxamide + Diphosphate <=> 5-Amino-4-imidazolecarboxyamide + 5-Phospho-alpha-D-ribose 1-diphosphate (R04378, EC 2.4.2.7). Catalysed by adenine phosphoribosyltransferase: Mbur_1435.
  Adenine => Hypoxanthine. Adenine + H2O <=> Hypoxanthine + Ammonia (R01244, EC 3.5.4.2). Catalysed by adenine deaminase: Mbur_0733.
  dAMP <=> dADP. ATP + dAMP <=> ADP + dADP (R01547, EC 2.7.4.3). Catalysed by adenylate kinase: Mbur_0025; adenylate kinase: Mbur_2367.
  dADP <=> dATP. ATP + dADP <=> ADP + dATP (R01137, EC 2.7.4.6). Catalysed by nucleoside-diphosphate kinase: Mbur_0222.
  dAMP <=> Deoxyadenosine. dAMP + H2O <=> Deoxyadenosine + Orthophosphate (R02088, EC 3.1.3.5). Catalysed by 5'/3'-nucleotidase: surE.
  AMP <=> Adenine. AMP + Diphosphate <=> Adenine + 5-Phospho-alpha-D-ribose 1-diphosphate (R00190, EC 2.4.2.7). Catalysed by adenine phosphoribosyltransferase: Mbur_1435.
  AMP => Adenine. AMP + Orthophosphate <=> Adenine + D-Ribose 1,5-bisphosphate (R10836, EC 2.4.2.57). Catalysed by AMP phosphorylase: Mbur_0255.
  Inosine <=> IMP. ATP + Inosine <=> ADP + IMP (R01131, EC 2.7.1.73). Catalysed by nucleoside kinase: Mbur_0967.
  Xanthosine 5'-phosphate => Xanthosine. Xanthosine 5'-phosphate + H2O <=> Xanthosine + Orthophosphate (R02719, EC 3.1.3.5). Catalysed by 5'/3'-nucleotidase: surE.
  ATP => 3',5'-Cyclic AMP. ATP <=> 3',5'-Cyclic AMP + Diphosphate (R00089, EC 4.6.1.1). Catalysed by adenylate cyclase, class 2: Mbur_1935.
  ATP => dATP. ATP + Formate <=> dATP + CO2 + H2O (R11634, EC 1.1.98.6). Catalysed by ribonucleoside-triphosphate reductase (formate): Mbur_2125, Mbur_2140.
  GMP <=> Guanosine. ATP + Guanosine <=> ADP + GMP (R01228, EC 2.7.1.73). Catalysed by nucleoside kinase: Mbur_0967.
  dGDP <=> dGTP. ATP + dGDP <=> ADP + dGTP (R01857, EC 2.7.4.6). Catalysed by nucleoside-diphosphate kinase: Mbur_0222.
  dGTP => dGMP. dGTP + H2O <=> dGMP + Diphosphate (R01855, EC 3.6.1.-). Catalysed by XTP/dITP diphosphohydrolase: Mbur_1194.
  dGMP <=> Deoxyguanosine. dGMP + H2O <=> Deoxyguanosine + Orthophosphate (R01968, EC 3.1.3.5). Catalysed by 5'/3'-nucleotidase: surE.
  N6-Succino-2-amino-2'-deoxyadenylate => dZMP. N6-Succino-2-amino-2'-deoxyadenylate <=> dZMP + Fumarate (R12851, EC 4.3.2.2). Catalysed by adenylosuccinate lyase: purB.
  dZDP => dZTP. dZDP + ATP <=> dZTP + ADP (R12853, EC 2.7.4.6). Catalysed by nucleoside-diphosphate kinase: Mbur_0222.
  GTP => 3',5'-Cyclic GMP. GTP <=> 3',5'-Cyclic GMP + Diphosphate (R00434, EC 4.6.1.1). Catalysed by adenylate cyclase, class 2: Mbur_1935.
  GTP => dGTP. GTP + Formate <=> dGTP + CO2 + H2O (R11633, EC 1.1.98.6). Catalysed by ribonucleoside-triphosphate reductase (formate): Mbur_2125, Mbur_2140.
  IDP <=> ITP. ATP + IDP <=> ADP + ITP (R00722, EC 2.7.4.6). Catalysed by nucleoside-diphosphate kinase: Mbur_0222.
  ITP => IMP. ITP + H2O <=> IMP + Diphosphate (R00720, EC 3.6.1.66). Catalysed by XTP/dITP diphosphohydrolase: Mbur_1194.
  alpha-D-Ribose 1-phosphate <=> D-Ribose 5-phosphate (R01057, EC 5.4.2.2). Catalysed by phosphomannomutase / phosphoglucomutase: Mbur_2115.
  XTP => Xanthosine 5'-phosphate. XTP + H2O <=> Xanthosine 5'-phosphate + Diphosphate (R02720, EC 3.6.1.66). Catalysed by XTP/dITP diphosphohydrolase: Mbur_1194.
  dIDP <=> dITP. ATP + dIDP <=> ADP + dITP (R03530, EC 2.7.4.6). Catalysed by nucleoside-diphosphate kinase: Mbur_0222.
  dITP => 2'-Deoxyinosine 5'-phosphate. dITP + H2O <=> 2'-Deoxyinosine 5'-phosphate + Diphosphate (R03531, EC 3.6.1.66). Catalysed by XTP/dITP diphosphohydrolase: Mbur_1194.
  3'-AMP => Adenosine. 3'-AMP + H2O <=> Adenosine + Orthophosphate (R01562, EC 3.1.3.6). Catalysed by 5'/3'-nucleotidase: surE.
  Guanosine 3'-phosphate => Guanosine. Guanosine 3'-phosphate + H2O <=> Guanosine + Orthophosphate (R02148, EC 3.1.3.6). Catalysed by 5'/3'-nucleotidase: surE.

This pathway is Purine metabolism - Methanococcoides burtonii.
KEGG pathway mbu00230
Class: Metabolism > Nucleotide metabolism

Modules complete in this genome
  Adenine ribonucleotide biosynthesis, IMP => ADP,ATP (M00049)
  PRPP biosynthesis, ribose-5P => PRPP (M00005)
  Pentose bisphosphate pathway (nucleoside degradation), archaea, nucleoside/NMP => 3-PGA/glycerone phosphate (M00968)
